EMBL GEMs Clostridium cellulolyticum H10 H10 ATCC 35319: Carbohydrates and related molecules
Organism: Clostridium cellulolyticum H10 H10 ATCC 35319
4 reactions and 4 genes.
The model file names no subsystems; reactions are grouped by the subsystem or pathway that their identifiers have in BiGG, VMH, KEGG or MetaCyc, so a group may be only a fragment of its pathway.

1. Alpha N arabinofuranosidase
   3 H2O + Alpha L Arabinan -> 3 L-Arabinose  (extracellular space)
   Genes: WP_015924726.1 or WP_015924760.1

2. Methyl cis aconitase
   2-Methylcitrate <-> Methylisocitrate  (cytosol)

3. B phosphoglucomutase, EC 5.4.2.6
   Beta D glucose 6 phosphate <-> Beta D Glucose 1 phosphate  (cytosol)
   Genes: WP_015926589.1

4. Tartrate decarboxylase, EC 4.1.1.73
   H+ + L-tartrate -> CO2 + (R)-Glycerate  (cytosol)
   Genes: WP_015925982.1